Fructose and mannose metabolism in Sphaerochaeta globosa str Buddy
Subsystem of EMBL GEMs Sphaerochaeta globosa str Buddy, a genome-scale metabolic model of Sphaerochaeta globosa str Buddy. It holds 4 reactions and 3 genes.
The model file names no subsystems; reactions are grouped by the subsystem or pathway that their identifiers have in BiGG, VMH, KEGG or MetaCyc, so a group may be only a fragment of its pathway.

reaction | equation | compartment | EC | gene rule | PMID
FBA2: D Fructose 1 phosphate D glyceraldehyde 3 phosphate lyase | D-Fructose 1-phosphate <-> Dihydroxyacetone phosphate + D-Glyceraldehyde | cytosol | 4.1.2.13 | WP_013606269.1 | -
MAN1PT: Mannose 1 phosphate guanylyltransferase | GTP + H+ + D-Mannose 1-phosphate -> GDP-D-mannose + Diphosphate | cytosol | 2.7.7.13 | WP_013606072.1 | -
RMNt: L-rhamnose transport via proton symport | H+ [extracellular space] + L-Rhamnose [extracellular space] -> H+ [cytosol] + L-Rhamnose [cytosol] | several | - | - | -
SBTD_D2: D sorbitol dehydrogenase  D fructose producing | NAD+ + D-Sorbitol -> D-Fructose + H+ + NADH | cytosol | 1.1.1.15 | WP_013606218.1 | -